AMP biosynthesis via salvage pathway in Cajanus cajan

Class: Purine metabolism. Proteins placed by automatic annotation (unreviewed entries).

Sub-pathway: AMP from adenine
Step 1 of 1: adenine phosphoribosyltransferase (EC 2.4.2.7). Genes: KK1_001615 (A0A151SKV1), KK1_013509 (A0A151TJK9), KK1_009316 (A0A151TSY6), KK1_009632 (A0A151TTP1)
  AMP + diphosphate = 5-phospho-alpha-D-ribose 1-diphosphate + adenine [RHEA:16609]

Sub-pathway: AMP from adenosine
Step 1 of 1: adenosine kinase (EC 2.7.1.20). Genes: KK1_013312 (A0A151TIV7), KK1_013327 (A0A151TIY8), KK1_010124 (A0A151TV12)
  adenosine + ATP = AMP + ADP + H(+) [RHEA:20824]
